L-arginine degradation via ADI pathway in Streptomyces harbinensis

Class: Amino-acid degradation. Proteins placed by automatic annotation (unreviewed entries).

Sub-pathway: carbamoyl phosphate from L-arginine
Step 1 of 2: arginine deiminase (EC 3.5.3.6). Genes: arcA (SAMN05444716_101744, A0A1I6PV58)
  L-arginine + H2O = L-citrulline + NH4(+) [RHEA:19597]
